Organism: Periweissella cryptocerci. Proteins placed by automatic annotation (unreviewed entries).

Sub-pathway: L-proline from L-glutamate 5-semialdehyde
Step 1 of 1: pyrroline-5-carboxylate reductase (EC 1.5.1.2). Genes: proC (EQG49_04915, A0A4P6YT79)
  L-proline + NAD(+) = (S)-1-pyrroline-5-carboxylate + NADH + 2 H(+) [RHEA:14105]
  L-proline + NADP(+) = (S)-1-pyrroline-5-carboxylate + NADPH + 2 H(+) [RHEA:14109]

Pathway: L-proline biosynthesis (amino-acid biosynthesis) in Periweissella cryptocerci.
